One subsystem of EMBL GEMs Flavobacterium noncentrifugens CGMCC 1 10076, a genome-scale metabolic model of Flavobacterium noncentrifugens CGMCC 1 10076: 9 reactions and 6 genes.
The model file names no subsystems; reactions are grouped by the subsystem or pathway that their identifiers have in BiGG, VMH, KEGG or MetaCyc, so a group may be only a fragment of its pathway.

1. Murein D,D-carboxypeptidase (murein5p3p) (periplasm), EC 3.4.16.4
   H2O + Two linked disacharide pentapeptide and tripeptide murein units (uncrosslinked, middle of chain) => D-Alanine + Two linked disacharide tetrapeptide and tripeptide murein units (uncrosslinked, middle of chain)  (periplasm)

2. Murein polymerizing transglycosylase
   2 Undecaprenyl-diphospho-N-acetylmuramoyl-(N-acetylglucosamine)-L-ala-D-glu-meso-2,6-diaminopimeloyl-D-ala-D-ala [cytosol] => 2 H+ [cytosol] + 2 Undecaprenyl diphosphate [cytosol] + Two linked disacharide pentapeptide murein units (uncrosslinked, middle of chain) [periplasm]
   Genes: WP_091391428.1 or WP_091391622.1 or WP_091391660.1 or WP_091392077.1

3. Murein crosslinking transpeptidase 1A:(A2pm->D-ala) (periplasm)
   Two linked disacharide pentapeptide murein units (uncrosslinked, middle of chain) => D-Alanine + Two disacharide linked murein units, pentapeptide crosslinked tetrapeptide (A2pm->D-ala) (middle of chain)  (periplasm)
   Genes: WP_091397519.1

4. Murein D,D-carboxypeptidase (murein5px4p) (periplasm), EC 3.4.16.4
   H2O + Two disacharide linked murein units, pentapeptide crosslinked tetrapeptide (A2pm->D-ala) (middle of chain) => D-Alanine + Two disacharide linked murein units, tetrapeptide corsslinked tetrapeptide (A2pm->D-ala) (middle of chain)  (periplasm)

5. Murein crosslinking transpeptidase 1B:(A2pm->A2pm) (periplasm)
   Two linked disacharide pentapeptide murein units (uncrosslinked, middle of chain) => D-Alanyl-D-alanine + Two disacharide linked murein units, pentapeptide corsslinked tripeptide (A2pm->A2pm) (middle of chain)  (periplasm)
   Genes: WP_091397519.1

6. Murein L,D-carboxypeptidase (murein5px3p) (periplasm), EC 3.4.17.13
   H2O + Two disacharide linked murein units, pentapeptide corsslinked tripeptide (A2pm->A2pm) (middle of chain) => D-Alanyl-D-alanine + Two disacharide linked murein units, tripeptide crosslinked tripeptide (A2pm->A2pm) (middle of chain)  (periplasm)

7. Murein polymerizing transglycosylase 2 (three linked units)
   Undecaprenyl-diphospho-N-acetylmuramoyl-(N-acetylglucosamine)-L-ala-D-glu-meso-2,6-diaminopimeloyl-D-ala-D-ala [cytosol] + Two linked disacharide pentapeptide murein units (uncrosslinked, middle of chain) [periplasm] => H+ [cytosol] + Undecaprenyl diphosphate [cytosol] + Three linked disacharide pentapeptide murein units (uncrosslinked, middle of chain) [periplasm]
   Genes: WP_091391622.1 or WP_091392451.1

8. Murein crosslinking transpeptidase 1A:(A2pm->D-ala) (periplasm)
   Three linked disacharide pentapeptide murein units (uncrosslinked, middle of chain) => 2 D-Alanine + Three disacharide linked murein units (pentapeptide crosslinked tetrapeptide (A2pm->D-ala) tetrapeptide corsslinked tetrapeptide (A2pm->D-ala)) (middle of chain)  (periplasm)
   Genes: WP_091397519.1

9. Murein D,D-carboxypeptidase (murein5px4px4p) (periplasm), EC 3.4.16.4
   H2O + Three disacharide linked murein units (pentapeptide crosslinked tetrapeptide (A2pm->D-ala) tetrapeptide corsslinked tetrapeptide (A2pm->D-ala)) (middle of chain) => D-Alanine + Three disacharide linked murein units (tetrapeptide crosslinked tetrapeptide (A2pm->D-ala) & tetrapeptide corsslinked tetrapeptide (A2pm->D-ala)) (middle of chain)  (periplasm)

Genes: WP_091397519.1, WP_091391428.1, WP_091391622.1, WP_091391660.1, WP_091392077.1, WP_091392451.1

Subsystem: Murein Biosynthesis